Methane metabolism - Borreliella valaisiana
KEGG pathway bvt00680
Organism: Borreliella valaisiana (Prokaryotes > Bacteria > Spirochaetota > Borreliella)
Projected from a reference pathway through KEGG orthologs, so not all of it need apply to this organism.
Class: Metabolism > Energy metabolism

[Formaldehyde assimilation, ribulose monophosphate pathway (module M00345, partly present)]
(1) D-Ribulose 5-phosphate + Formaldehyde => D-arabino-Hex-3-ulose 6-phosphate. Reaction R05338. No gene is listed for this step.
(2) D-arabino-Hex-3-ulose 6-phosphate => D-Fructose 6-phosphate. Reaction R05339. No gene is listed for this step.
(3) D-Fructose 6-phosphate => D-Fructose 1,6-bisphosphate. ATP + D-Fructose 6-phosphate <=> ADP + D-Fructose 1,6-bisphosphate (R00756, EC 2.7.1.11). Catalysed by 6-phosphofructokinase 1: P613_03715.
(4) D-Fructose 1,6-bisphosphate <=> D-Glyceraldehyde 3-phosphate. D-Fructose 1,6-bisphosphate <=> Glycerone phosphate + D-Glyceraldehyde 3-phosphate (R01068, EC 4.1.2.13). Catalysed by fructose-bisphosphate aldolase, class II: P613_02255.

[Further reactions]
  Glycine => L-Serine. 5,10-Methylenetetrahydrofolate + Glycine + H2O <=> Tetrahydrofolate + L-Serine (R00945, EC 2.1.2.1). Catalysed by glycine hydroxymethyltransferase: glyA (P613_03045).
  2-Phospho-D-glycerate <=> Phosphoenolpyruvate. 2-Phospho-D-glycerate <=> Phosphoenolpyruvate + H2O (R00658, EC 4.2.1.11). Catalysed by enolase 1/2/3: eno (P613_01700).
  Acetate <=> Acetyl phosphate. ATP + Acetate <=> ADP + Acetyl phosphate (R00315, EC 2.7.2.1). Catalysed by acetate kinase: P613_03175.
  Acetyl phosphate <=> Acetyl-CoA. Acetyl-CoA + Orthophosphate <=> CoA + Acetyl phosphate (R00230, EC 2.3.1.8). Catalysed by phosphate acetyltransferase: P613_02985.
  L-Serine => 5,10-Methylenetetrahydromethanopterin. L-Serine + 5,6,7,8-Tetrahydromethanopterin <=> 5,10-Methylenetetrahydromethanopterin + Glycine + H2O (R09099, EC 2.1.2.1). Catalysed by glycine hydroxymethyltransferase: glyA.
  2-Phospho-D-glycerate <=> 3-Phospho-D-glycerate (R01518, EC 5.4.2.11). Catalysed by 2,3-bisphosphoglycerate-dependent phosphoglycerate mutase: gpmA (P613_03365).
